DTDP-L-rhamnose biosynthesis in Streptomyces colonosanans

Class: Carbohydrate biosynthesis. Proteins placed by automatic annotation (unreviewed entries).

Member: dTDP-4-dehydrorhamnose 3,5-epimerase (EC 5.1.3.13). Genes: BIV24_11835 (A0A1S2PIU8)
  dTDP-4-dehydro-6-deoxy-alpha-D-glucose = dTDP-4-dehydro-beta-L-rhamnose [RHEA:16969]
Other members. Genes: BIV24_28350 (A0A1S2NVJ4)
